EMBL GEMs Nitriliruptor alkaliphilus DSM 45188: Valine, leucine, and isoleucine metabolism
Organism: Nitriliruptor alkaliphilus DSM 45188
21 reactions and 21 genes.
The model file names no subsystems; reactions are grouped by the subsystem or pathway that their identifiers have in BiGG, VMH, KEGG or MetaCyc, so a group may be only a fragment of its pathway.

1. 3-hydroxyisobutyryl-CoA hydrolase (3HBCOAHL), EC 3.1.2.4
   H2O + (S)-3-Hydroxyisobutyryl-CoA => CoA + H+ + 3-Hydroxy-2-methylpropanoate  (cytosol)

2. 3-hydroxyisobutyrate dehydrogenase (HIBDkt), EC 1.1.1.35
   NAD+ + 3-Hydroxy-2-methylpropanoate => H+ + NADH + (S)-Methylmalonate semialdehyde  (cytosol)

3. Acetolactate synthase (ACLS), EC 2.2.1.6
   H+ + 2 Pyruvate => (S)-2-Acetolactate + CO2  (cytosol)
   Genes: (WP_052664287.1 and WP_052666289.1) or (WP_052666289.1 and WP_052667645.1) or (WP_052666289.1 and WP_083441462.1)

4. Ketol-acid reductoisomerase (2,3-dihydroxy-3-methylbutanoate) (KARA1), EC 1.1.1.86
   (R)-2,3-Dihydroxy-3-methylbutanoate + NADP+ <=> (S)-2-Acetolactate + H+ + NADPH  (cytosol)
   Genes: WP_052664679.1

5. Acyl CoA dehydrogenase  isobutyryl CoA (ACOADH2), EC 1.3.99.2
   O2 + 2 Isobutyryl-CoA => 2 H2O + 2 2-Methylprop-2-enoyl-CoA  (cytosol)
   Genes: WP_052669986.1

6. Dihydroxy-acid dehydratase (2,3-dihydroxy-3-methylbutanoate) (DHAD1), EC 4.2.1.9
   (R)-2,3-Dihydroxy-3-methylbutanoate => 3-Methyl-2-oxobutanoate + H2O  (cytosol)
   Genes: WP_052665968.1 or WP_052668147.1 or WP_052668187.1

7. 2-isopropylmalate synthase (IPPS), EC 2.3.3.13
   3-Methyl-2-oxobutanoate + Acetyl-CoA + H2O => 3-Carboxy-3-hydroxy-4-methylpentanoate + CoA + H+  (cytosol)
   Genes: WP_052666346.1 or WP_052669621.1

8. 2-isopropylmalate hydratase (IPPMIb), EC 4.2.1.33
   2-Isopropylmaleate + H2O <=> 3-Carboxy-3-hydroxy-4-methylpentanoate  (cytosol)
   Genes: WP_052666348.1 or (WP_052666348.1 and WP_052666349.1)

9. Valine dehydrogenase (VALDHr), EC 1.4.1.23, 1.4.1.9
   H2O + NAD+ + L-Valine <=> 3-Methyl-2-oxobutanoate + H+ + NADH + Ammonium  (cytosol)
   Genes: WP_052664554.1

10. Valine transaminase (VALTA), EC 2.6.1.6
   2-Oxoglutarate + L-Valine <=> 3-Methyl-2-oxobutanoate + L-Glutamate  (cytosol)
   Genes: WP_052669620.1 or WP_052669692.1

11. Isoleucine transaminase (ILETA), EC 2.6.1.42
   2-Oxoglutarate + L-Isoleucine <=> (S)-3-Methyl-2-oxopentanoate + L-Glutamate  (cytosol)
   Genes: WP_052669620.1 or WP_052669692.1

12. Leucine transaminase (LEUTA), EC 2.6.1.67
   2-Oxoglutarate + L-Leucine <=> 4-Methyl-2-oxopentanoate + L-Glutamate  (cytosol)
   Genes: WP_052669692.1

13. Leucine transaminase (irreversible) (LEUTAi), EC 2.6.1.67
   4-Methyl-2-oxopentanoate + L-Glutamate => 2-Oxoglutarate + L-Leucine  (cytosol)
   Genes: WP_052669620.1

14. L leucine dehydrogenase (LLEUDr), EC 1.4.1.9
   H2O + L-Leucine + NAD+ <=> 4-Methyl-2-oxopentanoate + H+ + NADH + Ammonium  (cytosol)
   Genes: WP_052664554.1

15. 3-isopropylmalate dehydrogenase (IPMD), EC 1.1.1.85
   3-Carboxy-2-hydroxy-4-methylpentanoate + NAD+ => 3-Carboxy-4-methyl-2-oxopentanoate + H+ + NADH  (cytosol)
   Genes: WP_052666368.1

16. 2-Oxo-4-methyl-3-carboxypentanoate decarboxylation (OMCDC), EC 1.1.1.85
   3-Carboxy-4-methyl-2-oxopentanoate + H+ => 4-Methyl-2-oxopentanoate + CO2  (cytosol)
   Genes: none (spontaneous)

17. 3-isopropylmalate dehydratase (IPPMIa), EC 4.2.1.33
   3-Carboxy-2-hydroxy-4-methylpentanoate <=> 2-Isopropylmaleate + H2O  (cytosol)
   Genes: WP_052666348.1 or (WP_052666348.1 and WP_052666349.1)

18. L-threonine deaminase (THRD_L), EC 4.3.1.19
   L-Threonine => 2-Oxobutanoate + Ammonium  (cytosol)
   Genes: WP_052664242.1 or WP_052664904.1 or WP_052668876.1 or WP_052669328.1

19. 2-aceto-2-hydroxybutanoate synthase (ACHBS), EC 2.2.1.6
   2-Oxobutanoate + H+ + Pyruvate => (S)-2-Aceto-2-hydroxybutanoate + CO2  (cytosol)

20. Ketol-acid reductoisomerase (2-Acetolactate) (KARA2), EC 1.1.1.86
   (S)-2-Aceto-2-hydroxybutanoate + H+ + NADPH <=> (R)-2,3-Dihydroxy-3-methylpentanoate + NADP+  (cytosol)
   Genes: WP_052664679.1

21. Dihydroxy-acid dehydratase (2,3-dihydroxy-3-methylpentanoate) (DHAD2), EC 4.2.1.9
   (R)-2,3-Dihydroxy-3-methylpentanoate => (S)-3-Methyl-2-oxopentanoate + H2O  (cytosol)
   Genes: WP_052665968.1 or WP_052668187.1